A KEGG organism pathway
Organism: Halomonas beimenensis (Prokaryotes > Bacteria > other Gammaproteobacteria > Halomonas)
Genes are placed on KEGG's reference pathway by orthology. The organism may not use every step.

Genes
- secY (BEI_3419): protein translocase subunit SecY [K03076]
- secE (BEI_3452): protein translocase subunit SecE [K03073]
- secG (BEI_0181): protein-export membrane protein SecG [K03075]
- secD (BEI_0427): protein translocase subunit SecD [K03072]
- secF (BEI_0426): protein translocase subunit SecF [K03074]
- yajC (BEI_0428): preprotein translocase subunit YajC [K03210]
- yidC (BEI_3805): inner membrane protein translocase component YidC, long form [K03217]
- secA (BEI_1219): protein translocase subunit SecA [K03070; EC 7.4.2.8]
- secB (BEI_0032): protein-export protein SecB (maintains pre-export unfolded state) [K03071]
- BEI_3278: signal recognition particle protein Ffh [K03106; EC 3.6.5.4]
- ftsY (BEI_3251): signal recognition particle receptor FtsY [K03110]
- tatA (BEI_3183): twin-arginine translocation protein TatA [K03116]
- tatB (BEI_3184): twin-arginine translocation protein TatB [K03117]
- tatC (BEI_3185): twin-arginine translocation protein TatC [K03118]
- lepB (BEI_1289): signal peptidase I [K03100; EC 3.4.21.89]
- lspA (BEI_3337): lipoprotein signal peptidase [K03101; EC 3.4.23.36]

This pathway is Protein export - Halomonas beimenensis.
KEGG pathway hbe03060
Class: Genetic Information Processing > Folding, sorting and degradation

The protein export is the active transport of proteins from the cytoplasm to the exterior of the cell, or to the periplasmic compartment in Gram-negative bacteria. The sec dependent pathway is the general protein export system that transports newly synthesized proteins into or across the cell membrane. The translocation channel is formed from a conserved trimeric membrane protein complex, called the Sec61/SecY complex. The twin-arginine translocation (Tat) pathway is another protein transport system that transports folded proteins in bacteria, archaea, and chloroplasts. Many Tat systems comprise three functionally different membrane proteins, TatA, TatB, and TatC, but TatA and TatE seem to have overlapping functions, with TatA having by far the more important role.
